# Cellular respiration > oxidative phosphorylation > NADH dehydrogenase complex > module N (electron input) > component *(NQO1/51kDa)

Organism: Solanum tuberosum
Source: MapMan bin assignment (Mercator4 v7, UniTato)

Genes assigned to this bin (1):
- Soltu.DM.02G032520

Identifier: 2.4.1.1.1
Parent bin: Cellular respiration > oxidative phosphorylation > NADH dehydrogenase complex > module N (electron input)
